EMBL GEMs Pararhizobium polonicum F5 1: Arginine and proline metabolism
Organism: Pararhizobium polonicum F5 1
31 reactions and 45 genes.
The model file names no subsystems; reactions are grouped by the subsystem or pathway that their identifiers have in BiGG, VMH, KEGG or MetaCyc, so a group may be only a fragment of its pathway.

- N2-Acetyl-L-ornithine + H2O → Acetate + Ornithine in the cytosol. Acetylornithine deacetylase (EC 3.5.1.16), encoded by WP_083198464.1.
- Carbamoyl phosphate + Ornithine ⇌ L-Citrulline + H+ + Phosphate in the cytosol. Ornithine carbamoyltransferase (EC 2.1.3.3), encoded by WP_068951501.1.
- L-Aspartate + ATP + L-Citrulline → AMP + N(omega)-(L-Arginino)succinate + H+ + Diphosphate in the cytosol. Argininosuccinate synthase (EC 6.3.4.5), encoded by WP_068955225.1.
- N(omega)-(L-Arginino)succinate ⇌ L-Arginine + Fumarate in the cytosol. Argininosuccinate lyase (EC 4.3.2.1), encoded by WP_068954515.1.
- L-Arginine + Pyruvate ⇌ L-Alanine + 2-Oxoarginine in the cytosol. L Arginine pyruvate transaminase (EC 2.6.1.84), encoded by WP_068951386.1.
- H+ + 2-Oxoarginine → CO2 + 4-Guanidinobutanal in the cytosol. Oxoarginine decarboxylase (EC 4.1.1.75), encoded by WP_068954715.1.
- H2O + NAD+ + 4-Guanidinobutanal → 2 H+ + NADH + 4 Guanidinobutanoate in the cytosol. 4 Guanidinobutanoate (EC 1.2.1.54), encoded by WP_068958280.1.
- H2O + 4 Guanidinobutanoate → 4-Aminobutanoate + Urea in the cytosol. 4-Guanidinobutanoate amidinohydrolase (EC 3.5.3.7), encoded by WP_068958229.1.
- 4-Aminobutanoate + 2-Oxoglutarate → L-Glutamate + Succinic semialdehyde in the cytosol. 4-aminobutyrate transaminase (EC 2.6.1.19), encoded by WP_068952527.1 or WP_068954746.1 or WP_068959061.1 or WP_099050901.1.
- Acetyl-CoA + L-Glutamate → N-Acetyl-L-glutamate + CoA + H+ in the cytosol. N-acetylglutamate synthase (EC 2.3.1.1), encoded by WP_068955586.1 or WP_068959356.1.
- N-Acetyl-L-glutamate + ATP → N-Acetyl-L-glutamyl 5-phosphate + ADP in the cytosol. Acetylglutamate kinase (EC 2.7.2.8), encoded by WP_068951694.1.
- N-Acetyl-L-glutamate 5-semialdehyde + NADP+ + Phosphate ⇌ N-Acetyl-L-glutamyl 5-phosphate + H+ + NADPH in the cytosol. N-acetyl-g-glutamyl-phosphate reductase (EC 1.2.1.38), encoded by WP_068953351.1.
- N2-Acetyl-L-ornithine + 2-Oxoglutarate ⇌ N-Acetyl-L-glutamate 5-semialdehyde + L-Glutamate in the cytosol. Acetylornithine transaminase (EC 2.6.1.11), encoded by WP_068952527.1 or WP_068959061.1.
- N-Acetyl-L-glutamate 5-semialdehyde + H2O → Acetate + L-Glutamate 5-semialdehyde in the cytosol. N-acetylornithine deacetylase, encoded by WP_083198464.1.
- L-Glutamate 5-semialdehyde → 1-Pyrroline-5-carboxylate + H+ + H2O in the cytosol. L-glutamate 5-semialdehyde dehydratase (spontaneous), spontaneous (no gene).
- 1-Pyrroline-5-carboxylate + 2 H2O + NAD+ → L-Glutamate + H+ + NADH in the cytosol. 1-pyrroline-5-carboxylate dehydrogenase (EC 1.5.1.12), encoded by WP_068952540.1.
- ATP + L-Glutamate → ADP + L-Glutamate 5-phosphate in the cytosol. Glutamate 5-kinase (EC 2.7.2.11), encoded by WP_068956049.1.
- L-Glutamate 5-phosphate + H+ + NADPH → L-Glutamate 5-semialdehyde + NADP+ + Phosphate in the cytosol. Glutamate-5-semialdehyde dehydrogenase (EC 1.2.1.41), encoded by WP_068956048.1.
- 1-Pyrroline-5-carboxylate + 2 H+ + NADPH → NADP+ + L-Proline in the cytosol. Pyrroline-5-carboxylate reductase (EC 1.5.1.2), encoded by WP_068953920.1 or WP_068954622.1 or WP_068956823.1.
- FAD + L-Proline → 1-Pyrroline-5-carboxylate + FADH2 + H+ in the cytosol. Proline dehydrogenase (EC 1.5.99.8), encoded by WP_068952540.1.
- 1-Pyrroline-5-carboxylate + 2 H+ + NADH → NAD+ + L-Proline in the cytosol. Pyrroline-5-carboxylate reductase(nadh) (EC 1.5.99.8), encoded by WP_068953920.1.
- H2O + NAD+ + Succinic semialdehyde → 2 H+ + NADH + Succinate in the cytosol. Succinate-semialdehyde dehydrogenase (NAD) (EC 1.2.1.24), encoded by WP_068954784.1 or WP_068956201.1 or WP_068957110.1 or WP_068959390.1.
- H2O + NADP+ + Succinic semialdehyde → 2 H+ + NADPH + Succinate in the cytosol. Succinate-semialdehyde dehydrogenase (NADP) (EC 1.2.1.79), encoded by WP_068953912.1 or WP_068954587.1 or WP_068956201.1 or WP_068957110.1 or WP_068958892.1 or WP_068959390.1.
- Ornithine → Ammonium + L-Proline in the cytosol. Ornithine cyclodeaminase (EC 4.3.1.12), encoded by WP_068954642.1 or WP_068955928.1 or WP_099050720.1.
- H+ + Ornithine → CO2 + Putrescine in the cytosol. Ornithine Decarboxylase (EC 4.1.1.17), encoded by WP_068954310.1.
- 2-Oxoglutarate + Putrescine → 4-Aminobutanal + L-Glutamate in the cytosol. Putrescine Transaminase (EC 2.6.1.82), encoded by WP_068953685.1 or WP_068959061.1.
- 4-Aminobutanal + H2O + NAD+ → 4-Aminobutanoate + 2 H+ + NADH in the cytosol. Aminobutyraldehyde dehydrogenase (EC 1.2.1.3), encoded by WP_068954596.1 or WP_068957206.1.
- 2-Oxoglutarate + Ornithine → L-Glutamate + L-Glutamate 5-semialdehyde in the cytosol. Ornithine transaminase (EC 2.6.1.13), encoded by WP_068952527.1 or WP_068953685.1 or WP_068954746.1 or WP_068955369.1.
- Agmatine + H2O → Putrescine + Urea in the cytosol. Agmatinase (EC 3.5.3.11), encoded by WP_068953353.1 or WP_068953935.1 or WP_068955056.1.
- H2O + L-Prolinylglycine → Glycine + L-Proline in the cytosol. Aminopeptidase (pro-gly), encoded by WP_068951973.1 or WP_068952940.1 or WP_068953168.1.
- 2 ATP + L-Glutamine + H2O + Bicarbonate → 2 ADP + Carbamoyl phosphate + L-Glutamate + 2 H+ + Phosphate in the cytosol. Carbamoyl-phosphate synthase (glutamine-hydrolysing) (EC 6.3.5.5), encoded by WP_068956875.1 or WP_068956901.1 or (WP_068956875.1 and WP_068956901.1).